Pathway: Pyruvate metabolism - Mycobacterium spongiae
KEGG pathway mspg00620
Organism: Mycobacterium spongiae (Prokaryotes > Bacteria > Actinomycetota > Mycobacterium)
The steps and any description are KEGG's general ones. This genome's genes are matched to them by orthology.
Class: Metabolism > Carbohydrate metabolism

Pyruvate oxidation, pyruvate => acetyl-CoA (module M00307, complete in this genome)
1. Pyruvate + Thiamin diphosphate => 2-(alpha-Hydroxyethyl)thiamine diphosphate. Pyruvate + Thiamin diphosphate <=> 2-(alpha-Hydroxyethyl)thiamine diphosphate + CO2 (R00014, EC 1.2.4.1). Catalysed by pyruvate dehydrogenase E1 component: aceE (F6B93_13945).
2. 2-(alpha-Hydroxyethyl)thiamine diphosphate + Enzyme N6-(lipoyl)lysine <=> [Dihydrolipoyllysine-residue acetyltransferase] S-acetyldihydrolipoyllysine + Thiamin diphosphate (R03270, EC 1.2.4.1). Catalysed by pyruvate dehydrogenase E1 component: aceE.
3. [Dihydrolipoyllysine-residue acetyltransferase] S-acetyldihydrolipoyllysine <=> Acetyl-CoA + Enzyme N6-(dihydrolipoyl)lysine. Acetyl-CoA + Enzyme N6-(dihydrolipoyl)lysine <=> CoA + [Dihydrolipoyllysine-residue acetyltransferase] S-acetyldihydrolipoyllysine (R02569, EC 2.3.1.12). Catalysed by pyruvate dehydrogenase E2 component (dihydrolipoyllysine-residue acetyltransferase): sucB (F6B93_13715).
Alternative to steps 1-3: Pyruvate => Acetyl-CoA. Pyruvate + CoA + NAD+ <=> Acetyl-CoA + CO2 + NADH + H+ (R00209, EC 1.2.1.104). Catalysed by pyruvate dehydrogenase E1 component: aceE; dihydrolipoyl dehydrogenase: lpdA (F6B93_03155); pyruvate dehydrogenase E2 component (dihydrolipoyllysine-residue acetyltransferase): sucB. Alternatively: 2 Reduced ferredoxin + Acetyl-CoA + CO2 + 2 H+ <=> 2 Oxidized ferredoxin + Pyruvate + CoA (R01196, EC 1.2.7.11). Catalysed by 2-oxoglutarate/2-oxoacid ferredoxin oxidoreductase subunit alpha: F6B93_12440, F6B93_15510; 2-oxoglutarate/2-oxoacid ferredoxin oxidoreductase subunit beta: F6B93_12435, F6B93_15505.
4. Enzyme N6-(dihydrolipoyl)lysine <=> Enzyme N6-(lipoyl)lysine. Enzyme N6-(dihydrolipoyl)lysine + NAD+ <=> Enzyme N6-(lipoyl)lysine + NADH + H+ (R07618, EC 1.8.1.4). Catalysed by dihydrolipoyl dehydrogenase: lpdA.

Phosphate acetyltransferase-acetate kinase pathway, acetyl-CoA => acetate (module M00579, complete in this genome)
1. Acetyl-CoA <=> Acetyl phosphate. Acetyl-CoA + Orthophosphate <=> CoA + Acetyl phosphate (R00230, EC 2.3.1.8). Catalysed by phosphate acetyltransferase: F6B93_02795.
2. Acetyl phosphate <=> Acetate. ATP + Acetate <=> ADP + Acetyl phosphate (R00315, EC 2.7.2.1). Catalysed by acetate kinase: F6B93_02800.

CAM (Crassulacean acid metabolism), dark (module M00168, complete in this genome)
1. Phosphoenolpyruvate + CO2 => Oxaloacetate. Orthophosphate + Oxaloacetate <=> H2O + Phosphoenolpyruvate + CO2 (R00345, EC 4.1.1.31). Catalysed by phosphoenolpyruvate carboxylase: F6B93_09310.
2. Oxaloacetate <=> (S)-Malate. (S)-Malate + NAD+ <=> Oxaloacetate + NADH + H+ (R00342, EC 1.1.1.37). Catalysed by malate dehydrogenase: F6B93_16785.

Further reactions
Pyruvate <=> Phosphoenolpyruvate. ATP + Pyruvate + Orthophosphate <=> AMP + Phosphoenolpyruvate + Diphosphate (R00206, EC 2.7.9.1). Catalysed by pyruvate, orthophosphate dikinase: F6B93_17335.
Pyruvate <=> Phosphoenolpyruvate. ATP + Pyruvate + H2O <=> AMP + Phosphoenolpyruvate + Orthophosphate (R00199, EC 2.7.9.2). Catalysed by pyruvate, water dikinase: ppsA (F6B93_12680).
Phosphoenolpyruvate => Pyruvate. ATP + Pyruvate <=> ADP + Phosphoenolpyruvate (R00200, EC 2.7.1.40). Catalysed by pyruvate kinase: pyk (F6B93_10090).
Acetate <=> Acetyl adenylate. ATP + Acetate <=> Diphosphate + Acetyl adenylate (R00316, EC 6.2.1.1). Catalysed by acetyl-CoA synthetase: acs (F6B93_21030).
Acetyl adenylate <=> Acetyl-CoA. Acetyl adenylate + CoA <=> AMP + Acetyl-CoA (R00236, EC 6.2.1.1). Catalysed by acetyl-CoA synthetase: acs.
Acetyl-CoA => Acetoacetyl-CoA. 2 Acetyl-CoA <=> CoA + Acetoacetyl-CoA (R00238, EC 2.3.1.9). Catalysed by acetyl-CoA C-acetyltransferase: F6B93_01925, F6B93_11385, F6B93_12035, F6B93_16135, F6B93_16295, F6B93_17595, F6B93_18655, F6B93_18920, F6B93_20230.
Acetyl-CoA => (S)-Malate. (S)-Malate + CoA <=> Acetyl-CoA + H2O + Glyoxylate (R00472, EC 2.3.3.9). Catalysed by malate synthase: F6B93_11235.
(S)-Malate <=> Pyruvate. (S)-Malate + NAD+ <=> Pyruvate + CO2 + NADH + H+ (R00214, EC 1.1.1.38). Catalysed by malate dehydrogenase (oxaloacetate-decarboxylating): maeA (F6B93_14825).
Pyruvate => Oxaloacetate. ATP + Pyruvate + HCO3- <=> ADP + Orthophosphate + Oxaloacetate (R00344, EC 6.4.1.1). Catalysed by pyruvate carboxylase: F6B93_07075.
Acetyl-CoA => Malonyl-CoA. ATP + Acetyl-CoA + HCO3- <=> ADP + Orthophosphate + Malonyl-CoA (R00742, EC 6.4.1.2). Catalysed by acetyl-CoA carboxylase biotin carboxyl carrier protein: F6B93_05690; acetyl-CoA/propionyl-CoA/long-chain acyl-CoA carboxylase, biotin carboxylase, biotin carboxyl carrier protein: F6B93_05355; acetyl-CoA/propionyl-CoA carboxylase carboxyl transferase subunit: F6B93_13975.
Acetyl-CoA => alpha-Isopropylmalate. alpha-Isopropylmalate + CoA <=> Acetyl-CoA + 3-Methyl-2-oxobutanoic acid + H2O (R01213, EC 2.3.3.13). Catalysed by 2-isopropylmalate synthase: leuA (F6B93_21360).
Phosphoenolpyruvate => Pyruvate. Nucleoside triphosphate + Pyruvate <=> NDP + Phosphoenolpyruvate (R02320, EC 2.7.1.40). Catalysed by pyruvate kinase: pyk.
Oxaloacetate <=> Phosphoenolpyruvate. GTP + Oxaloacetate <=> GDP + Phosphoenolpyruvate + CO2 (R00431, EC 4.1.1.32). Catalysed by phosphoenolpyruvate carboxykinase (GTP): F6B93_01705.
Oxaloacetate <=> Phosphoenolpyruvate. ITP + Oxaloacetate <=> IDP + Phosphoenolpyruvate + CO2 (R00726, EC 4.1.1.32). Catalysed by phosphoenolpyruvate carboxykinase (GTP): F6B93_01705.
(S)-Malate <=> Fumarate. (S)-Malate <=> Fumarate + H2O (R01082, EC 4.2.1.2). Catalysed by fumarate hydratase, class II: F6B93_17460.
(S)-Malate <=> Oxaloacetate. (S)-Malate + FAD <=> Oxaloacetate + FADH2 (R01257, EC 1.1.5.4). Catalysed by malate dehydrogenase (quinone): mqo (F6B93_07605).
Ethanol <=> Acetaldehyde. Ethanol + NADP+ <=> Acetaldehyde + NADPH + H+ (R00746, EC 1.1.1.2). Catalysed by alcohol dehydrogenase (NADP+): F6B93_06675.
Acetaldehyde <=> Acetyl-CoA. Acetaldehyde + CoA + NAD+ <=> Acetyl-CoA + NADH + H+ (R00228, EC 1.2.1.10). Catalysed by acetaldehyde dehydrogenase: F6B93_20290.
Acetaldehyde <=> Acetate. Acetaldehyde + NAD+ + H2O <=> Acetate + NADH + H+ (R00710, EC 1.2.1.3). Catalysed by aldehyde dehydrogenase (NAD+): F6B93_01355, F6B93_01810, F6B93_02445, F6B93_15945, F6B93_16980, F6B93_19900.
Acetaldehyde <=> Acetate. Acetaldehyde + NADP+ + H2O <=> Acetate + NADPH + H+ (R00711, EC 1.2.1.-). Catalysed by aldehyde dehydrogenase: F6B93_03135.
Ethanol <=> Acetaldehyde. Ethanol + NAD+ <=> Acetaldehyde + NADH + H+ (R00754, EC 1.1.1.1). Catalysed by S-(hydroxymethyl)glutathione dehydrogenase / alcohol dehydrogenase: F6B93_19935; alcohol dehydrogenase, propanol-preferring: F6B93_11355.
(R)-S-Lactoylglutathione => (R)-Lactate. (R)-S-Lactoylglutathione + H2O <=> Glutathione + (R)-Lactate (R01736, EC 3.1.2.6). Catalysed by hydroxyacylglutathione hydrolase: F6B93_08800.

Other genes on the map
F6B93_11410: alpha-hydroxy-acid oxidizing enzyme K29125

Modules complete in this genome
Phosphate acetyltransferase-acetate kinase pathway, acetyl-CoA => acetate (M00579)
CAM (Crassulacean acid metabolism), dark (M00168)
Pyruvate oxidation, pyruvate => acetyl-CoA (M00307)
